MapMan bin: Cytoskeleton organisation > endoplasmic reticulum-cytoskeleton-plasma membrane interface > contact site protein (VAP27)
Species: Brachypodium distachyon
Database: MapMan bin assignment (PLAZA 5.0)
Identifier: 20.7.1
Parent bin: Cytoskeleton organisation > endoplasmic reticulum-cytoskeleton-plasma membrane interface

Genes assigned to this bin (10):
LOC100821088, LOC100821628, LOC100828092, LOC100829658, LOC100832149, LOC100839057, LOC100840333, LOC100841035, LOC100842157, LOC100843224
